Organism: Aquilegia oxysepala
Source: MapMan bin assignment (PLAZA 5.0)

Genes assigned to this bin (1):
- Aqoxy2G01214

MapMan bin: Solute transport > carrier-mediated transport > BART superfamily > BASS family > small solute transporter (BASS)
Identifier: 24.2.5.1.2
Parent bin: Solute transport > carrier-mediated transport > BART superfamily > BASS family
